Phosphatidylglycerol biosynthesis in Ephemerocybe angulata

Class: Phospholipid metabolism. Proteins placed by automatic annotation (unreviewed entries).

Sub-pathway: phosphatidylglycerol from CDP-diacylglycerol
Step 1 of 2: CDP-diacylglycerol--glycerol-3-phosphate 1-phosphatidyltransferase (EC 2.7.8.5). Genes: D9611_001998 (A0A8H5FLY5), DFP72DRAFT_811676 (A0A8H6I107)
  a CDP-1,2-diacyl-sn-glycerol + sn-glycerol 3-phosphate = a 1,2-diacyl-sn-glycero-3-phospho-(1'-sn-glycero-3'-phosphate) + CMP + H(+) [RHEA:12593]
